# Exopolysaccharide biosynthesis - Leishmania donovani
KEGG pathway ldo00543
Organism: Leishmania donovani (Eukaryotes > Protists > Euglenozoa > Kinetoplasts)
Derived from the reference map by orthology, which does not show that the pathway is active here.
Class: Metabolism > Glycan biosynthesis and metabolism

Genes:
  LDBPK_342710: serine acetyltransferase [K00640; EC 2.3.1.30]
